Organism: Phoenix dactylifera. Proteins placed by automatic annotation (unreviewed entries).

Member: molybdopterin synthase (EC 2.8.1.12). Genes: LOC103715548 (A0A8B7CL99)
  2 [molybdopterin-synthase sulfur-carrier protein]-C-terminal-Gly-aminoethanethioate + cyclic pyranopterin phosphate + H2O = molybdopterin + 2 [molybdopterin-synthase sulfur-carrier protein]-C-terminal Gly-Gly + 2 H(+) [RHEA:26333]
Member: molybdopterin molybdotransferase (EC 2.10.1.1); molybdopterin adenylyltransferase (EC 2.7.7.75). Genes: LOC103705687 (A0A8B7BXY9)
  adenylyl-molybdopterin + molybdate = Mo-molybdopterin + AMP + H(+) [RHEA:35047]
  molybdopterin + ATP + H(+) = adenylyl-molybdopterin + diphosphate [RHEA:31331]
Member: molybdopterin-synthase adenylyltransferase (EC 2.7.7.80); molybdopterin synthase sulfurtransferase (EC 2.8.1.11). Genes: LOC103697766 (A0A8B9A4E1)
  [molybdopterin-synthase sulfur-carrier protein]-C-terminal Gly-Gly + ATP + H(+) = [molybdopterin-synthase sulfur-carrier protein]-C-terminal Gly-Gly-AMP + diphosphate [RHEA:43616]
  [molybdopterin-synthase sulfur-carrier protein]-C-terminal Gly-Gly-AMP + S-sulfanyl-L-cysteinyl-[cysteine desulfurase] + AH2 = [molybdopterin-synthase sulfur-carrier protein]-C-terminal-Gly-aminoethanethioate + L-cysteinyl-[cysteine desulfurase] + A + AMP + 2 H(+) [RHEA:48612]
Member: cyclic pyranopterin monophosphate synthase (EC 4.6.1.17). Genes: LOC103720031 (A0A8B7MST1)
  (8S)-3',8-cyclo-7,8-dihydroguanosine 5'-triphosphate = cyclic pyranopterin phosphate + diphosphate [RHEA:49580]
Member: cyclic pyranopterin monophosphate synthase (EC 4.6.1.17); GTP 3',8-cyclase (EC 4.1.99.22). Genes: LOC103718422 (A0A8B7CT40)
  (8S)-3',8-cyclo-7,8-dihydroguanosine 5'-triphosphate = cyclic pyranopterin phosphate + diphosphate [RHEA:49580]
  GTP + AH2 + S-adenosyl-L-methionine = (8S)-3',8-cyclo-7,8-dihydroguanosine 5'-triphosphate + 5'-deoxyadenosine + L-methionine + A + H(+) [RHEA:49576]
Other members. Genes: LOC120103781 (A0A8B7D1Y4), LOC103722671 (A0A8B7D272), LOC103715188 (A0A8B9AET4)

Pathway: molybdopterin biosynthesis (cofactor biosynthesis) in Phoenix dactylifera.
